Pathway: Streptomycin biosynthesis - Sphingomonas paeninsulae
KEGG pathway spha00521
Organism: Sphingomonas paeninsulae (Prokaryotes > Bacteria > Alphaproteobacteria > Sphingomonas)
Projected from a reference pathway through KEGG orthologs, so not all of it need apply to this organism.
Class: Metabolism > Biosynthesis of other secondary metabolites

dTDP-L-Rha biosynthesis, Glc-1P => dTDP-L-Rha (module M00793, partly present)
(1) D-Glucose 1-phosphate => dTDP-glucose. dTTP + D-Glucose 1-phosphate <=> Diphosphate + dTDP-glucose (R02328, EC 2.7.7.24). Catalysed by glucose-1-phosphate thymidylyltransferase: rfbA (D3Y57_09900).
(2) dTDP-glucose => dTDP-4-oxo-6-deoxy-D-glucose. dTDP-glucose <=> dTDP-4-oxo-6-deoxy-D-glucose + H2O (R06513, EC 4.2.1.46). Catalysed by dTDP-glucose 4,6-dehydratase: rfbB (D3Y57_09915).
(3) dTDP-4-oxo-6-deoxy-D-glucose <=> dTDP-4-dehydro-beta-L-rhamnose (R06514, EC 5.1.3.13). Catalysed by dTDP-4-dehydrorhamnose 3,5-epimerase: rfbC (D3Y57_09905).
(4) dTDP-4-dehydro-beta-L-rhamnose => dTDP-L-rhamnose. Reaction R02777. No gene is listed for this step.

Further reactions
  1D-myo-Inositol 3-phosphate => myo-Inositol. 1D-myo-Inositol 3-phosphate + H2O <=> myo-Inositol + Orthophosphate (R01187, EC 3.1.3.25). Catalysed by myo-inositol-1(or 4)-monophosphatase: D3Y57_06775, D3Y57_12625.
  D-Glucose => D-Glucose 6-phosphate. ATP + D-Glucose <=> ADP + D-Glucose 6-phosphate (R00299, EC 2.7.1.2). Catalysed by glucokinase: glk (D3Y57_16700).
